Organism: Arachis duranensis

Inferred computationally, by protein orthology, from the curated rice pathway; names of forms and residue numbers follow that pathway's proteins.

Steps in order:

Step 1. Phenylalanine ammonia-lyase
Inputs: L-Phe
Outputs: NH3 + trans-cinnamate
Takes place in: cytosol
Catalysed by: Homologues of phenylalanine ammonia-lyase (LOC_OS04G43760.1), phenylalanine ammonia-lyase activity (EC 4.3.1.24)
Where:
  L-Phe = L-phenylalanine zwitterion
  trans-cinnamate = trans-cinnamic acid
  Homologues of phenylalanine ammonia-lyase (LOC_OS04G43760.1) = any of Aradu.G7F8E, Aradu.FZ269, Aradu.IU1HH, Aradu.NNP8F, Aradu.U5NU2
Follows, from another pathway: aromatic amino acid transferase
Followed by: step 2

Step 2. Trans-cinnamate 4-monooxygenase
Inputs: trans-cinnamate + O2 + NADPH + H+
Outputs: H2O + NADP+ + 4-coumarate
Takes place in: cytosol
Catalysed by: Homologues of cytochrome P450 (LOC_OS05G25640.1), trans-cinnamate 4-monooxygenase activity (EC 1.14.14.91)
Where:
  4-coumarate = trans-4-coumaric acid
  Homologues of cytochrome P450 (LOC_OS05G25640.1) = any of Aradu.IM9AT, Aradu.10WEW

Members (7): Aradu.10WEW, Aradu.FZ269, Aradu.G7F8E, Aradu.IM9AT, Aradu.IU1HH, Aradu.NNP8F, Aradu.U5NU2

Name of the pathway: Phenylpropanoid biosynthesis, initial reactions
Plant Reactome R-ADU-1119582; GO: coumarin biosynthetic process (GO:0009805)

Part of: Secondary metabolism